A KEGG organism pathway
Organism: Corynebacterium anserum (Prokaryotes > Bacteria > Actinomycetota > Corynebacterium)
The steps and any description are KEGG's general ones. This genome's genes are matched to them by orthology.

Reaction sequence 1:
1. UDP => dUDP. dUDP + Thioredoxin disulfide + H2O <=> Thioredoxin + UDP (R02018, EC 1.17.4.1). Catalysed by ribonucleoside-diphosphate reductase alpha chain: nrdE (GP473_02305); ribonucleoside-diphosphate reductase beta chain: nrdF (GP473_02315).
2. dUDP <=> dUTP. ATP + dUDP <=> ADP + dUTP (R02331, EC 2.7.4.6). Catalysed by nucleoside-diphosphate kinase: GP473_02655.
3. dUTP => dUMP. dUTP + H2O <=> dUMP + Diphosphate (R02100, EC 3.6.1.23). Catalysed by dUTP diphosphatase: GP473_04995.
4. dUMP => dTMP. dUMP + 5,10-Methylenetetrahydrofolate <=> Dihydrofolate + dTMP (R02101, EC 2.1.1.45). Catalysed by thymidylate synthase: GP473_02120. Alternatively: 5,10-Methylenetetrahydrofolate + dUMP + NADPH + H+ <=> Tetrahydrofolate + dTMP + NADP+ (R06613, EC 2.1.1.148). Catalysed by thymidylate synthase (FAD): GP473_05250.
5. dTMP => dTDP. ATP + dTMP <=> ADP + dTDP (R02094, EC 2.7.4.9). Catalysed by dTMP kinase: GP473_07160.
6. dTDP <=> dTTP. ATP + dTDP <=> ADP + dTTP (R02093, EC 2.7.4.6). Catalysed by nucleoside-diphosphate kinase: GP473_02655.

Reaction sequence 2:
1. UMP <=> UDP. ATP + UMP <=> ADP + UDP (R00158, EC 2.7.4.22). Catalysed by uridylate kinase: GP473_05425.
2. UDP <=> UTP. ATP + UDP <=> ADP + UTP (R00156, EC 2.7.4.6). Catalysed by nucleoside-diphosphate kinase: GP473_02655.
3. UTP => CTP. ATP + UTP + Ammonia <=> ADP + Orthophosphate + CTP (R00571, EC 6.3.4.2). Catalysed by CTP synthase: GP473_04005. Alternatively: ATP + UTP + L-Glutamine + H2O <=> ADP + Orthophosphate + CTP + L-Glutamate (R00573, EC 6.3.4.2). Catalysed by CTP synthase: GP473_04005.
4. CTP <=> CDP. ATP + CDP <=> ADP + CTP (R00570, EC 2.7.4.6). Catalysed by nucleoside-diphosphate kinase: GP473_02655.

Reaction sequence 3:
1. ADP => dADP. dADP + Thioredoxin disulfide + H2O <=> Thioredoxin + ADP (R02017, EC 1.17.4.1). Catalysed by ribonucleoside-diphosphate reductase alpha chain: nrdE; ribonucleoside-diphosphate reductase beta chain: nrdF.
2. dADP => dATP. ATP + dADP <=> ADP + dATP (R01137, EC 2.7.4.6). Catalysed by nucleoside-diphosphate kinase: GP473_02655.
3. New starting compound: GDP => dGDP. dGDP + Thioredoxin disulfide + H2O <=> GDP + Thioredoxin (R02019, EC 1.17.4.1). Catalysed by ribonucleoside-diphosphate reductase alpha chain: nrdE; ribonucleoside-diphosphate reductase beta chain: nrdF.
4. dGDP => dGTP. ATP + dGDP <=> ADP + dGTP (R01857, EC 2.7.4.6). Catalysed by nucleoside-diphosphate kinase: GP473_02655.
5. New starting compound: CDP => dCDP. dCDP + Thioredoxin disulfide + H2O <=> Thioredoxin + CDP (R02024, EC 1.17.4.1). Catalysed by ribonucleoside-diphosphate reductase alpha chain: nrdE; ribonucleoside-diphosphate reductase beta chain: nrdF.
6. dCDP <=> dCTP. ATP + dCDP <=> ADP + dCTP (R02326, EC 2.7.4.6). Catalysed by nucleoside-diphosphate kinase: GP473_02655.
7. New starting compound: UDP => dUDP. Reaction R02018 (nrdE, nrdF), as in step 1 of reaction sequence 1.
8. dUDP <=> dUTP. Reaction R02331 (GP473_02655), as in step 2 of reaction sequence 1.

Reaction sequence 4:
1. L-Glutamine => Carbamoyl phosphate. 2 ATP + L-Glutamine + HCO3- + H2O <=> 2 ADP + Orthophosphate + L-Glutamate + Carbamoyl phosphate (R00575, EC 6.3.5.5). Catalysed by carbamoyl-phosphate synthase large subunit: carB (GP473_04660); carbamoyl-phosphate synthase small subunit: carA (GP473_04665).
2. Carbamoyl phosphate => N-Carbamoyl-L-aspartate. Carbamoyl phosphate + L-Aspartate <=> Orthophosphate + N-Carbamoyl-L-aspartate (R01397, EC 2.1.3.2). Catalysed by aspartate carbamoyltransferase catalytic subunit: GP473_04675.
3. N-Carbamoyl-L-aspartate <=> (S)-Dihydroorotate. (S)-Dihydroorotate + H2O <=> N-Carbamoyl-L-aspartate (R01993, EC 3.5.2.3). Catalysed by dihydroorotase: GP473_04670.
4. (S)-Dihydroorotate <=> Orotate. (S)-Dihydroorotate + Quinone <=> Orotate + Hydroquinone (R01868, EC 1.3.5.2). Catalysed by dihydroorotate dehydrogenase: GP473_04345.
5. Orotate + 5-Phospho-alpha-D-ribose 1-diphosphate <=> Orotidine 5'-phosphate. Orotidine 5'-phosphate + Diphosphate <=> Orotate + 5-Phospho-alpha-D-ribose 1-diphosphate (R01870, EC 2.4.2.10). Catalysed by orotate phosphoribosyltransferase: GP473_01000.
6. Orotidine 5'-phosphate => UMP. Orotidine 5'-phosphate <=> UMP + CO2 (R00965, EC 4.1.1.23). Catalysed by orotidine-5'-phosphate decarboxylase: pyrF (GP473_04655).

Further reactions:
- Uracil => UMP. UMP + Diphosphate <=> Uracil + 5-Phospho-alpha-D-ribose 1-diphosphate (R00966, EC 2.4.2.9). Catalysed by uracil phosphoribosyltransferase: GP473_07370; pyrimidine operon attenuation protein / uracil phosphoribosyltransferase: pyrR (GP473_04680).
- dUMP => dUDP. ATP + dUMP <=> ADP + dUDP (R02098, EC 2.7.4.9). Catalysed by dTMP kinase: GP473_07160.
- dTTP => dTMP. dTTP + H2O <=> dTMP + Diphosphate (R11323, EC 3.6.1.-). Catalysed by nucleoside triphosphate pyrophosphatase: GP473_07320.
- UTP => UMP. UTP + H2O <=> UMP + Diphosphate (R00662, EC 3.6.1.-). Catalysed by nucleoside triphosphate pyrophosphatase: GP473_07320.
- CTP => CMP. CTP + H2O <=> CMP + Diphosphate (R00515, EC 3.6.1.-). Catalysed by nucleoside triphosphate pyrophosphatase: GP473_07320.
- 2'-Deoxy-5-hydroxymethylcytidine-5'-diphosphate => 2'-Deoxy-5-hydroxymethylcytidine-5'-triphosphate. 2'-Deoxy-5-hydroxymethylcytidine-5'-diphosphate + ATP <=> 2'-Deoxy-5-hydroxymethylcytidine-5'-triphosphate + ADP (R00139, EC 2.7.4.6). Catalysed by nucleoside-diphosphate kinase: GP473_02655.
- dCTP => dUTP. dCTP + H2O <=> dUTP + Ammonia (R02325, EC 3.5.4.13). Catalysed by dCTP deaminase: GP473_00790.

The pathway described above: Pyrimidine metabolism - Corynebacterium anserum
KEGG pathway cans00240
Class: Metabolism > Nucleotide metabolism

Modules complete in this genome:
- Pyrimidine ribonucleotide biosynthesis, UMP => UDP/UTP,CDP/CTP (M00052)
- Deoxyribonucleotide biosynthesis, ADP/GDP/CDP/UDP => dATP/dGTP/dCTP/dUTP (M00053)
- Pyrimidine deoxyribonucleotide biosynthesis, UDP => dTTP (M00938)
